Gluconeogenesis in Ornithinimicrobium humiphilum

Class: Carbohydrate biosynthesis. Proteins placed by automatic annotation (unreviewed entries).

Member: phosphoenolpyruvate carboxykinase (GTP) (EC 4.1.1.32). Genes: pckG (FB476_2915, A0A543K819)
  oxaloacetate + GTP = phosphoenolpyruvate + GDP + CO2 [RHEA:10388]
Member: fructose-bisphosphatase (EC 3.1.3.11). Genes: FB476_2468 (A0A543KR50)
  beta-D-fructose 1,6-bisphosphate + H2O = beta-D-fructose 6-phosphate + phosphate [RHEA:11064]
Member: triose-phosphate isomerase (EC 5.3.1.1). Genes: tpiA (FB476_1858, A0A543KPH4)
  D-glyceraldehyde 3-phosphate = dihydroxyacetone phosphate [RHEA:18585]
